L-asparagine biosynthesis in Pectobacterium parmentieri

Class: Amino-acid biosynthesis. Proteins placed by automatic annotation (unreviewed entries).

Sub-pathway: L-asparagine from L-aspartate (ammonia route)
Step 1 of 1: aspartate--ammonia ligase (EC 6.3.1.1). Genes: asnA (W5S_4722, A0A0H3I9V4)
  L-aspartate + NH4(+) + ATP = L-asparagine + AMP + diphosphate + H(+) [RHEA:11372]
